Thiamine metabolism in Ostreococcus lucimarinus (strain CCE9901)
Subsystem of Path2Models BMID000000141000, a genome-scale metabolic model of Ostreococcus lucimarinus (strain CCE9901). It holds 7 reactions and 7 genes.
The model assigns no subsystems; reactions are grouped by the KEGG pathway of their KEGG reaction, so a group may be only a fragment of its pathway. Arrows are two-way because the pipeline did not curate directions.

reaction | equation | compartment | EC | gene rule | PMID
MNXR59331_i: Thiamin hydrolase | H2O + Thiamine <-> H(+) + 4-amino-5-hydroxymethyl-2-methylpyrimidine + 5-(2-hydroxyethyl)-4-methylthiazole | intracellular | 3.5.99.2 | OSTLU_88734 | -
MNXR2985_i: ATP:4-amino-5-hydroxymethyl-2-methylpyrimidine 5-phosphotransferase | H(+) + ADP + 4-amino-2-methyl-5-phosphonatomethylpyrimidine(2-) <-> ATP + 4-amino-5-hydroxymethyl-2-methylpyrimidine | intracellular | 2.7.1.49 | OSTLU_17535 | -
MNXR2946_i: ATP:4-methyl-5-(2-hydroxyethyl)-thiazole 2-phosphotransferase | H(+) + ADP + 4-methyl-5-(2-phosphonatooxyethyl)thiazole(2-) <-> ATP + 5-(2-hydroxyethyl)-4-methylthiazole | intracellular | 2.7.1.50 | OSTLU_26755 | -
MNXR48815_i: L-cysteine:[ThiI] sulfurtransferase | L-cysteine zwitterion + [Enzyme]-cysteine <-> L-alanine zwitterion + [Enzyme]-S-sulfanylcysteine | intracellular | 2.8.1.7 | OSTLU_16873 or OSTLU_19438 or OSTLU_45194 | -
MNXR55840_i: ATP:4-amino-2-methyl-5-phosphomethylpyrimidine phosphotransferase | 2-Methyl-4-amino-5-hydroxymethylpyrimidine diphosphate + ADP <-> ATP + 4-amino-2-methyl-5-phosphonatomethylpyrimidine(2-) | intracellular | 2.7.4.7 | OSTLU_17535 | -
MNXR55960_i: 2-methyl-4-amino-5-hydroxymethylpyrimidine-diphosphate:4-methyl-5-(2-phosphoethyl)-thiazole 2-methyl-4-aminopyridine-5-methenyltransferase | H(+) + 2-Methyl-4-amino-5-hydroxymethylpyrimidine diphosphate + 4-methyl-5-(2-phosphonatooxyethyl)thiazole(2-) <-> diphosphate(3-) + thiamine(1+) monophosphate(2-) | intracellular | 2.5.1.3 | OSTLU_17535 | -
MNXR1819_i: 1-Deoxy-D-xylulose-5-phosphate pyruvate-lyase (carboxylating) | H(+) + pyruvate + D-glyceraldehyde 3-phosphate <-> CO(2) + 1-deoxy-D-xylulose 5-phosphate(2-) | intracellular | 2.2.1.7 | DXS [OSTLU_48774] | -

Genes: OSTLU_88734, OSTLU_16873, OSTLU_19438, OSTLU_45194, OSTLU_26755, OSTLU_17535, DXS